Membrane Metabolism in Streptococcus henryi DSM 19005
Subsystem of EMBL GEMs Streptococcus henryi DSM 19005, a genome-scale metabolic model of Streptococcus henryi DSM 19005. It holds 9 reactions and 1 gene.
The model file names no subsystems; reactions are grouped by the subsystem or pathway that their identifiers have in BiGG, VMH, KEGG or MetaCyc, so a group may be only a fragment of its pathway.

reaction | equation | compartment | EC | gene rule | PMID
FASm220 | 3 H+ + (S)-Methylmalonyl-CoA + 2 NADPH + Arachidic acid -> CO2 + CoA + H2O + 2 NADP+ + Methyl behenic acid | cytosol | - | WP_018163920.1 | -
FASm240 | 3 H+ + (S)-Methylmalonyl-CoA + 2 NADPH + Methyl behenic acid -> CO2 + CoA + H2O + 2 NADP+ + Dimethyl lignoceric acid | cytosol | - | WP_018163920.1 | -
FASm260 | 3 H+ + (S)-Methylmalonyl-CoA + 2 NADPH + Dimethyl lignoceric acid -> CO2 + CoA + H2O + 2 NADP+ + Tri-methyl hexacosanoate | cytosol | - | WP_018163920.1 | -
FASm280 | 3 H+ + (S)-Methylmalonyl-CoA + 2 NADPH + Tri-methyl hexacosanoate -> CO2 + CoA + H2O + 2 NADP+ + Tetra-methyl octacosanoate | cytosol | - | WP_018163920.1 | -
PDIMAS | 2 H+ + 2 Tetra-methyl octacosanoate + Phthiocerol A -> 2 H2O + Phthiocerol dimycocerosate A (Mtb) | cytosol | - | - | -
PREPTHS | 14 H+ + 2 Malonyl-CoA + 2 (S)-Methylmalonyl-CoA + 10 NADPH + Eicosanoyl-ACP (n-C20:0) -> 2 CO2 + 4 CoA + 5 H2O + 10 NADP+ + Phthiocerol precursor bound ACP | cytosol | - | - | -
PREPHACPH | H2O + Phthiocerol precursor bound ACP -> Acyl carrier protein + H+ + Phthiocerol precursor | cytosol | - | - | -
PHTHDLS | H+ + Phthiocerol precursor -> CO2 + Phthiodolone | cytosol | - | - | -
PHTHS | S-Adenosyl-L-methionine + NADPH + Phthiodolone -> S-Adenosyl-L-homocysteine + NADP+ + Phthiocerol A | cytosol | - | - | -